A KEGG organism pathway
Organism: Centruroides vittatus (striped bark scorpion) (Eukaryotes > Animals > other Arthropods > Chelicerates)
Genes are placed on KEGG's reference pathway by orthology. The organism may not use every step.
Only part of this genome's gene assignments is listed here.

[Reaction sequence 1]
1. Tetrahydrofolate <=> 5,10-Methylenetetrahydrofolate. 5,10-Methylenetetrahydrofolate + Glycine + H2O <=> Tetrahydrofolate + L-Serine (R00945, EC 2.1.2.1). Catalysed by glycine hydroxymethyltransferase: Shmt (136976918), 136987088.
2. 5,10-Methylenetetrahydrofolate <=> 5,10-Methenyltetrahydrofolate. 5,10-Methylenetetrahydrofolate + NADP+ <=> 5,10-Methenyltetrahydrofolate + NADPH (R01220, EC 1.5.1.5). Catalysed by methylenetetrahydrofolate dehydrogenase (NADP+) / methenyltetrahydrofolate cyclohydrolase / formyltetrahydrofolate synthetase: pug (136978572). Alternatively: 5,10-Methylenetetrahydrofolate + NAD+ <=> 5,10-Methenyltetrahydrofolate + NADH (R01218, EC 1.5.1.15). Catalysed by methylenetetrahydrofolate dehydrogenase(NAD+) / 5,10-methenyltetrahydrofolate cyclohydrolase: Nmdmc (136983428).
3. 5,10-Methenyltetrahydrofolate <=> 10-Formyltetrahydrofolate. 5,10-Methenyltetrahydrofolate + H2O <=> 10-Formyltetrahydrofolate + H+ (R01655, EC 3.5.4.9). Catalysed by methylenetetrahydrofolate dehydrogenase (NADP+) / methenyltetrahydrofolate cyclohydrolase / formyltetrahydrofolate synthetase: pug; methylenetetrahydrofolate dehydrogenase(NAD+) / 5,10-methenyltetrahydrofolate cyclohydrolase: Nmdmc.
4. 10-Formyltetrahydrofolate <=> Tetrahydrofolate. Tetrahydrofolate + Formate + ATP <=> ADP + Orthophosphate + 10-Formyltetrahydrofolate (R00943, EC 6.3.4.3). Catalysed by methylenetetrahydrofolate dehydrogenase (NADP+) / methenyltetrahydrofolate cyclohydrolase / formyltetrahydrofolate synthetase: pug.

[Reaction sequence 2]
1. Betaine => N,N-Dimethylglycine. Betaine + L-Homocysteine <=> N,N-Dimethylglycine + L-Methionine (R02821, EC 2.1.1.5). Catalysed by betaine-homocysteine S-methyltransferase: 136990240.
2. N,N-Dimethylglycine => Sarcosine. N,N-Dimethylglycine + Tetrahydrofolate + Electron-transferring flavoprotein <=> Sarcosine + 5,10-Methylenetetrahydrofolate + Reduced electron-transferring flavoprotein (R01565, EC 1.5.8.4). Catalysed by dimethylglycine dehydrogenase: 136989993.
3. Sarcosine => Glycine. Sarcosine + Tetrahydrofolate + Electron-transferring flavoprotein <=> Glycine + 5,10-Methylenetetrahydrofolate + Reduced electron-transferring flavoprotein (R00611, EC 1.5.8.3). Catalysed by sarcosine dehydrogenase: Sardh (136986961).

[Reaction sequence 3]
1. L-Serine + L-Homocysteine => L-Cystathionine. L-Serine + L-Homocysteine <=> L-Cystathionine + H2O (R01290, EC 4.2.1.22). Catalysed by cystathionine beta-synthase: 136972263, 136973547.
2. L-Cystathionine => L-Cysteine. L-Cystathionine + H2O <=> L-Cysteine + Ammonia + 2-Oxobutanoate (R01001, EC 4.4.1.1). Catalysed by cystathionine gamma-lyase: Cth (136975652), 136975653.

[Further reactions]
- Betaine aldehyde => Betaine. Betaine aldehyde + NAD+ + H2O <=> Betaine + NADH + 2 H+ (R02565, EC 1.2.1.8). Catalysed by aldehyde dehydrogenase family 7 member A1: Aldh7A1 (136983514).
- Betaine aldehyde => Betaine. Betaine aldehyde + NADP+ + H2O <=> Betaine + NADPH + 2 H+ (R02566, EC 1.2.1.8). Catalysed by aldehyde dehydrogenase family 7 member A1: Aldh7A1.
- S-Adenosyl-L-homocysteine => L-Homocysteine. S-Adenosyl-L-homocysteine + H2O <=> Adenosine + L-Homocysteine (R00192, EC 3.13.2.1). Catalysed by adenosylhomocysteinase: AhcyL1 (136974910), Ahcy (136990025).
- 5-Methyltetrahydrofolate <=> Tetrahydrofolate. 5-Methyltetrahydrofolate + L-Homocysteine <=> Tetrahydrofolate + L-Methionine (R00946, EC 2.1.1.13). Catalysed by 5-methyltetrahydrofolate--homocysteine methyltransferase: 136979298.
- Tetrahydrofolate <=> 5,10-Methylenetetrahydrofolate. [Protein]-S8-aminomethyldihydrolipoyllysine + Tetrahydrofolate <=> Dihydrolipoylprotein + 5,10-Methylenetetrahydrofolate + Ammonia (R04125, EC 2.1.2.10). Catalysed by glycine cleavage system T protein (aminomethyltransferase): 136974437.
- 5,10-Methylenetetrahydrofolate => 5-Methyltetrahydrofolate. 5-Methyltetrahydrofolate + NADP+ <=> 5,10-Methylenetetrahydrofolate + NADPH + H+ (R01224, EC 1.5.1.53). Catalysed by methylenetetrahydrofolate reductase (NADPH): 136977030.
- 5,10-Methylenetetrahydrofolate <=> Dihydrofolate. dUMP + 5,10-Methylenetetrahydrofolate <=> Dihydrofolate + dTMP (R02101, EC 2.1.1.45). Catalysed by thymidylate synthase: Ts (136987737).
- Dihydrofolate <=> Tetrahydrofolate. Tetrahydrofolate + NAD+ <=> Dihydrofolate + NADH + H+ (R00936, EC 1.5.1.3). Catalysed by dihydrofolate reductase: Dhfr (136968427).
- Dihydrofolate <=> Tetrahydrofolate. Tetrahydrofolate + NADP+ <=> Dihydrofolate + NADPH + H+ (R00939, EC 1.5.1.3). Catalysed by dihydrofolate reductase: Dhfr.
- 5,10-Methenyltetrahydrofolate => Folinic acid. Folinic acid <=> 5,10-Methenyltetrahydrofolate + H2O (R02300, EC 2.1.2.10). Catalysed by glycine cleavage system T protein (aminomethyltransferase): 136974437.
- Folinic acid => 5,10-Methenyltetrahydrofolate. ATP + Folinic acid + H+ <=> ADP + Orthophosphate + 5,10-Methenyltetrahydrofolate (R02301, EC 6.3.3.2). Catalysed by 5-formyltetrahydrofolate cyclo-ligase: Mthfs (136980073).
- 5,10-Methenyltetrahydrofolate <=> 5-Formiminotetrahydrofolate. 5-Formiminotetrahydrofolate + H+ <=> 5,10-Methenyltetrahydrofolate + Ammonia (R02302, EC 4.3.1.4). Catalysed by glutamate formiminotransferase / formiminotetrahydrofolate cyclodeaminase: 136989588.
- 5-Formiminotetrahydrofolate <=> Tetrahydrofolate. 5-Formiminotetrahydrofolate + L-Glutamate <=> Tetrahydrofolate + N-Formimino-L-glutamate (R02287, EC 2.1.2.5). Catalysed by glutamate formiminotransferase / formiminotetrahydrofolate cyclodeaminase: 136989588.
- 5,10-Methenyltetrahydrofolate => Tetrahydrofolate. 5'-Phosphoribosylglycinamide + 5,10-Methenyltetrahydrofolate + H2O <=> 5'-Phosphoribosyl-N-formylglycinamide + Tetrahydrofolate (R04326, EC 2.1.2.2). Catalysed by phosphoribosylamine--glycine ligase / phosphoribosylglycinamide formyltransferase / phosphoribosylformylglycinamidine cyclo-ligase: Gart (136976281).
- Folinic acid => Tetrahydrofolate. Folinic acid + L-Glutamate <=> Tetrahydrofolate + N-Formyl-L-glutamate (R03189, EC 2.1.2.5). Catalysed by glutamate formiminotransferase / formiminotetrahydrofolate cyclodeaminase: 136989588.
- 10-Formyltetrahydrofolate => Tetrahydrofolate. 10-Formyltetrahydrofolate + NADP+ + H2O <=> Tetrahydrofolate + CO2 + NADPH + H+ (R00941, EC 1.5.1.6). Catalysed by formyltetrahydrofolate dehydrogenase: 136979986.
- 10-Formyltetrahydrofolate <=> Tetrahydrofolate. 10-Formyltetrahydrofolate + 5'-Phosphoribosylglycinamide <=> Tetrahydrofolate + 5'-Phosphoribosyl-N-formylglycinamide (R04325, EC 2.1.2.2). Catalysed by phosphoribosylamine--glycine ligase / phosphoribosylglycinamide formyltransferase / phosphoribosylformylglycinamidine cyclo-ligase: Gart.
- 10-Formyltetrahydrofolate <=> Tetrahydrofolate. 10-Formyltetrahydrofolate + 1-(5'-Phosphoribosyl)-5-amino-4-imidazolecarboxamide <=> Tetrahydrofolate + 1-(5'-Phosphoribosyl)-5-formamido-4-imidazolecarboxamide (R04560, EC 2.1.2.3). Catalysed by phosphoribosylaminoimidazolecarboxamide formyltransferase / IMP cyclohydrolase: 136989056.
- Glycine + S-Adenosyl-L-methionine => Sarcosine + S-Adenosyl-L-homocysteine. S-Adenosyl-L-methionine + Glycine <=> S-Adenosyl-L-homocysteine + Sarcosine (R00367, EC 2.1.1.20). Catalysed by glycine N-methyltransferase: Gnmt (136979317).
- L-Homocysteine => L-Methionine. S-Methyl-L-methionine + L-Homocysteine <=> 2 L-Methionine (R11063, EC 2.1.1.10). Catalysed by homocysteine S-methyltransferase: 136976533.
- Folate => Tetrahydrofolate. Tetrahydrofolate + 2 NAD+ <=> Folate + 2 NADH + 2 H+ (R00937, EC 1.5.1.3). Catalysed by dihydrofolate reductase: Dhfr.
- Folate => Tetrahydrofolate. Tetrahydrofolate + 2 NADP+ <=> Folate + 2 NADPH + 2 H+ (R00940, EC 1.5.1.3). Catalysed by dihydrofolate reductase: Dhfr.
- Folate <=> Dihydrofolate. Dihydrofolate + NAD+ <=> Folate + NADH + H+ (R02235, EC 1.5.1.3). Catalysed by dihydrofolate reductase: Dhfr.
- Folate <=> Dihydrofolate. Dihydrofolate + NADP+ <=> Folate + NADPH + H+ (R02236, EC 1.5.1.3). Catalysed by dihydrofolate reductase: Dhfr.

[Other genes on the map]
- 136989404: glycine cleavage system P protein (glycine dehydrogenase) [K00281; EC 1.4.4.2]
- 136977409: dihydrolipoyl dehydrogenase [K00382; EC 1.8.1.4]
- ppl (136990017): glycine cleavage system H protein [K02437]

The pathway described above: One carbon pool by folate - Centruroides vittatus (striped bark scorpion)
KEGG pathway cvs00670
Class: Metabolism > Metabolism of cofactors and vitamins

[Modules complete in this genome]
- C1-unit interconversion, eukaryotes (M00141)
- Cysteine biosynthesis, homocysteine + serine => cysteine (M00338)
- Glycine cleavage system (M00621)
- Betaine metabolism, animals, betaine => glycine (M00974)
